Plant polysaccharide degradation in Blautia producta ERR171261
Subsystem of AGORA2 Blautia producta ERR171261, a genome-scale metabolic model of Blautia producta ERR171261, version 2.01. It holds 6 reactions and 17 genes.

- Arabinotriose + 2 Water → 3 L-arabinose in the extracellular space. arabinotriose arabinosidase (EC 3.2.1.55), encoded by (ERR171261.contigs.RAST.CDS.1597 or ERR171261.contigs.RAST.CDS.3455) or (ERR171261.contigs.RAST.CDS.5186 or ERR171261.contigs.RAST.CDS.5001 or ERR171261.contigs.RAST.CDS.4291 or ERR171261.contigs.RAST.CDS.1835). MetaNetX MNXR80461.
- Water + Stachyose ⇌ D-Galactose + Raffinose in the cytosol. a-galactosidase (stachyose) (EC 3.2.1.22), encoded by ERR171261.contigs.RAST.CDS.557 or ERR171261.contigs.RAST.CDS.1618 or ERR171261.contigs.RAST.CDS.4736 or ERR171261.contigs.RAST.CDS.1090 or ERR171261.contigs.RAST.CDS.943 or ERR171261.contigs.RAST.CDS.1102 or ERR171261.contigs.RAST.CDS.4761. MetaNetX MNXR35877.
- Water + Raffinose → D-Galactose + Sucrose in the cytosol. Raffinose galactohydrolase (EC 3.2.1.22), encoded by ERR171261.contigs.RAST.CDS.4736 or ERR171261.contigs.RAST.CDS.1090 or ERR171261.contigs.RAST.CDS.1618 or ERR171261.contigs.RAST.CDS.943 or ERR171261.contigs.RAST.CDS.557 or ERR171261.contigs.RAST.CDS.1102 or ERR171261.contigs.RAST.CDS.4761. MetaNetX MNXR32322.
- Water + Sucrose → D-Fructose + D-glucose in the cytosol. sucrose hydrolyzing enzyme (EC 3.2.1.26), encoded by ERR171261.contigs.RAST.CDS.4753 or ERR171261.contigs.RAST.CDS.2104. MetaNetX MNXR93687.
- Water + Raffinose → D-Fructose + Melibiose in the cytosol. raffinose hydrolyzing enzyme (EC 3.2.1.26), encoded by ERR171261.contigs.RAST.CDS.5112 or ERR171261.contigs.RAST.CDS.3866. MetaNetX MNXR84097.
- Water + Melibiose → D-Galactose + D-glucose in the cytosol. a-galactosidase (melibiose) (EC 3.2.1.22), encoded by ERR171261.contigs.RAST.CDS.1102 or ERR171261.contigs.RAST.CDS.4761 or ERR171261.contigs.RAST.CDS.1090 or ERR171261.contigs.RAST.CDS.4736 or ERR171261.contigs.RAST.CDS.1618 or ERR171261.contigs.RAST.CDS.943 or ERR171261.contigs.RAST.CDS.557. MetaNetX MNXR93706.

Genes: ERR171261.contigs.RAST.CDS.1597, ERR171261.contigs.RAST.CDS.3455, ERR171261.contigs.RAST.CDS.5186, ERR171261.contigs.RAST.CDS.5001, ERR171261.contigs.RAST.CDS.4291, ERR171261.contigs.RAST.CDS.1835, ERR171261.contigs.RAST.CDS.1102, ERR171261.contigs.RAST.CDS.4761, ERR171261.contigs.RAST.CDS.1090, ERR171261.contigs.RAST.CDS.4736, ERR171261.contigs.RAST.CDS.1618, ERR171261.contigs.RAST.CDS.943, ERR171261.contigs.RAST.CDS.557, ERR171261.contigs.RAST.CDS.5112, ERR171261.contigs.RAST.CDS.3866, ERR171261.contigs.RAST.CDS.4753, ERR171261.contigs.RAST.CDS.2104